UMP biosynthesis via salvage pathway in Paenisporosarcina cavernae

Class: Pyrimidine metabolism. Proteins placed by automatic annotation (unreviewed entries).

Sub-pathway: UMP from uracil
Step 1 of 1: uracil phosphoribosyltransferase (EC 2.4.2.9). Genes: upp (D3873_02670, A0A385YQB2)
  UMP + diphosphate = 5-phospho-alpha-D-ribose 1-diphosphate + uracil [RHEA:13017]

Sub-pathway: UMP from uridine
Step 1 of 1: uridine/cytidine kinase (EC 2.7.1.48). Genes: udk (D3873_07270, A0A385YT65)
  cytidine + ATP = CMP + ADP + H(+) [RHEA:24674]
  uridine + ATP = UMP + ADP + H(+) [RHEA:16825]
